Organism: Haladaptatus litoreus. Proteins placed by automatic annotation (unreviewed entries).

Member: coenzyme F420-0:L-glutamate ligase (EC 6.3.2.31); coenzyme F420-1:gamma-L-glutamate ligase (EC 6.3.2.34). Genes: cofE (SAMN05421858_0113, A0A1N6UVI0)
  oxidized coenzyme F420-0 + GTP + L-glutamate = oxidized coenzyme F420-1 + GDP + phosphate + H(+) [RHEA:30555]
  oxidized coenzyme F420-1 + GTP + L-glutamate = oxidized coenzyme F420-2 + GDP + phosphate + H(+) [RHEA:30523]
Member: 2-phospho-L-lactate guanylyltransferase (EC 2.7.7.68). Genes: cofC (SAMN05421858_2348, A0A1N7B5E6)
  (2S)-2-phospholactate + GTP + H(+) = (2S)-lactyl-2-diphospho-5'-guanosine + diphosphate [RHEA:63424]
Member: 2-phospho-L-lactate transferase (EC 2.7.8.28). Genes: cofD (SAMN05421858_1443, A0A1N6Y819)
  (2S)-lactyl-2-diphospho-5'-guanosine + 7,8-didemethyl-8-hydroxy-5-deazariboflavin = oxidized coenzyme F420-0 + GMP + H(+) [RHEA:63444]

Pathway: coenzyme F420 biosynthesis (cofactor biosynthesis) in Haladaptatus litoreus.
